AGORA2 Ruminococcus bromii ATCC 27255: Glycerophospholipid metabolism
Organism: Ruminococcus bromii ATCC 27255
105 reactions and 11 genes.

- 14-methyl-hexa-decanoyl-ACP + CoA <=> acyl carrier protein + fa12coa,Anteiso-C17:0 CoA Anteisoheptadecanoyl-CoA in the cytosol. 14-methyl-hexa-decanoyl-ACP[acyl-carrier-protein] transferase (EC 2.3.1.180), encoded by RBATCC27255_RS03965.
- 2-methylbutanoyl-CoA(4-) + acyl carrier protein <=> 2-methylbutanoyl-ACP,2-methylbutyryl-ACP + CoA in the cytosol. 2-methylbutanoyl-CoA[acyl-carrier-protein] transferase (EC 2.3.1.180), encoded by RBATCC27255_RS03965.
- 12-methyl-tetra-decanoyl-ACP + CoA <=> acyl carrier protein + fa4coa,Anteiso-C15:0 CoA Anteisopentadecanoyl-CoA in the cytosol. 12-methyl-tetra-decanoyl-ACP[acyl-carrier-protein] transferase (EC 2.3.1.180), encoded by RBATCC27255_RS03965.
- acyl carrier protein + isobutyryl-CoA(4-) <=> 2-methylpropionyl-ACP,isobutyryl-ACP + CoA in the cytosol. 2-methylpropionyl-CoA[acyl-carrier-protein] transferase (EC 2.3.1.180), encoded by RBATCC27255_RS03965.
- 14-methyl-pentadecanoyl-ACP + CoA <=> acyl carrier protein + fa6coa,Iso-C16:0 CoA Isohexadecanoyl-CoA in the cytosol. 14-methyl-pentadecanoyl-ACP[acyl-carrier-protein] transferase (EC 2.3.1.180), encoded by RBATCC27255_RS03965.
- 15-methyl-hexa-decanoyl-ACP + CoA <=> acyl carrier protein + fa11coa, Iso-C17:0 CoA Isoheptadecanoyl-CoA in the cytosol. 15-methyl-hexa-decanoyl-ACP[acyl-carrier-protein] transferase (EC 2.3.1.180), encoded by RBATCC27255_RS03965.
- 13-methyl-tetra-decanoyl-ACP + CoA <=> acyl carrier protein + fa3coa,Iso-C15:0 CoA Isopentadecanoyl-CoA in the cytosol. 13-methyl-tetra-decanoyl-ACP[acyl-carrier-protein] transferase (EC 2.3.1.180), encoded by RBATCC27255_RS03965.
- 12-methyl-tridecanoyl-ACP + CoA <=> acyl carrier protein + fa1coa,Iso-C14:0 CoA Isotetradecanoyl-CoA in the cytosol. 12-methyl-tridecanoyl-ACP[acyl-carrier-protein] transferase (EC 2.3.1.180), encoded by RBATCC27255_RS03965.
- acyl carrier protein + Isovaleryl-CoA <=> 3-methylbutanoyl-ACP,isovaleryl-ACP + CoA in the cytosol. 3-methylbutanoyl-CoA[acyl-carrier-protein] transferase (EC 2.3.1.180), encoded by RBATCC27255_RS03965.
- CoA + Palmitoyl-ACP (n-C16:0ACP) <=> acyl carrier protein + Palmitoyl-CoA (n-C16:0CoA) in the cytosol. hexadecanoyl-ACP[acyl-carrier-protein] transferase (EC 2.3.1.180), encoded by RBATCC27255_RS03965.
- CoA + Octadecanoyl-ACP (n-C18:0ACP) <=> acyl carrier protein + Stearoyl-CoA (n-C18:0CoA) in the cytosol. stearyl-ACP[acyl-carrier-protein] transferase (EC 2.3.1.180), encoded by RBATCC27255_RS03965.
- CoA + Myristoyl-ACP (n-C14:0ACP) <=> acyl carrier protein + Tetradecanoyl-CoA (n-C14:0CoA) in the cytosol. tetradecanoyl-ACP[acyl-carrier-protein] transferase (EC 2.3.1.180), encoded by RBATCC27255_RS03965.
- 1-tetradecanoyl-sn-glycerol 3-phosphate + Tetradecanoyl-CoA (n-C14:0CoA) => CoA + 1,2-ditetradecanoyl-sn-glycerol 3-phosphate in the cytosol. myristoyl-1-acylglycerol-3-phosphate O-acyltransferase (EC 2.3.1.51), encoded by RBATCC27255_RS07400 or RBATCC27255_RS06570.
- CTP + H+ + 1,2-ditetradecanoyl-sn-glycerol 3-phosphate => CDP-1,2-ditetradecanoylglycerol + Diphosphate in the cytosol. CDP-diacylglycerol synthetase (n-C14:0) (EC 2.7.7.41), encoded by RBATCC27255_RS01695.
- CDP-1,2-ditetradecanoylglycerol + Glycerol 3-phosphate => CMP + H+ + Phosphatidylglycerophosphate (ditetradecanoyl, n-C14:0) in the cytosol. Phosphatidylglycerol synthase (n-C14:0) (EC 2.7.8.5), encoded by RBATCC27255_RS04975 or RBATCC27255_RS08060.
- H2O + Phosphatidylglycerophosphate (ditetradecanoyl, n-C14:0) => Phosphatidylglycerol (ditetradecanoyl, n-C14:0) + phosphate in the cytosol. phosphatidylglycerol phosphate phosphatase (n-C14:0) (EC 3.1.3.27), encoded by RBATCC27255_RS05850.
- 1-octadecanoyl-sn-glycerol 3-phosphate + Stearoyl-CoA (n-C18:0CoA) => CoA + 1,2-dioctadecanoyl-sn-glycerol 3-phosphate in the cytosol. stearoyl-1-acylglycerol-3-phosphate O-acyltransferase (EC 2.3.1.51), encoded by RBATCC27255_RS06570 or RBATCC27255_RS07400.
- CTP + H+ + 1,2-dioctadecanoyl-sn-glycerol 3-phosphate => CDP-1,2-dioctadecanoylglycerol + Diphosphate in the cytosol. CDP-diacylglycerol synthetase (n-C18:0) (EC 2.7.7.41), encoded by RBATCC27255_RS01695.
- CDP-1,2-dioctadecanoylglycerol + Glycerol 3-phosphate => CMP + H+ + Phosphatidylglycerophosphate (dioctadecanoyl, n-C18:0) in the cytosol. Phosphatidylglycerol synthase (n-C18:0) (EC 2.7.8.5), encoded by RBATCC27255_RS04975 or RBATCC27255_RS08060.
- H2O + Phosphatidylglycerophosphate (dioctadecanoyl, n-C18:0) => Phosphatidylglycerol (dioctadecanoyl, n-C18:0) + phosphate in the cytosol. phosphatidylglycerol phosphate phosphatase (n-C18:0) (EC 3.1.3.27), encoded by RBATCC27255_RS05850.
- 2 Phosphatidylglycerol (dioctadecanoyl, n-C18:0) <=> cardiolipin (tetraoctadecanoyl, n-C18:0) + Glycerol in the cytosol. stearoyl-cardiolipin synthase (EC 2.7.8.-), no gene assigned.
- 2 Phosphatidylglycerol (14-methyl-hexadecanoyl, anteiso-C17) <=> cardiolipin (14-methyl-hexadecanoyl, anteiso-C17) + Glycerol in the cytosol. anteisoheptadecanoyl-cardiolipin synthase (EC 2.7.8.-), no gene assigned.
- 2 Phosphatidylglycerol (15-methyl-hexadecanoyl, iso-C17) <=> cardiolipin (15-methyl-hexadecanoyl, iso-C17) + Glycerol in the cytosol. isoheptadecanoyl-cardiolipin synthase (EC 2.7.8.-), no gene assigned.
- CDP-1,2-dioctadecanoylglycerol + L-serine => CMP + H+ + phosphatidylserine (dioctadecanoyl, n-C18:0) in the cytosol. Phosphatidylserine syntase (n-C18:0) (EC 2.7.8.8), no gene assigned.
- H+ + phosphatidylserine (dioctadecanoyl, n-C18:0) => CO2 + phosphatidylethanolamine (dioctadecanoyl, n-C18:0) in the cytosol. Phosphatidylserine decarboxylase (n-C18:0) (EC 4.1.1.65), no gene assigned.
- 1-hexadecanoyl-sn-glycerol 3-phosphate + Palmitoyl-CoA (n-C16:0CoA) => CoA + 1,2-dihexadecanoyl-sn-glycerol 3-phosphate in the cytosol. palmitoyl-1-acylglycerol-3-phosphate O-acyltransferase (EC 2.3.1.51), encoded by RBATCC27255_RS07400 or RBATCC27255_RS06570.
- CTP + H+ + 1,2-dihexadecanoyl-sn-glycerol 3-phosphate => CDP-1,2-dihexadecanoylglycerol + Diphosphate in the cytosol. CDP-diacylglycerol synthetase (n-C16:0) (EC 2.7.7.41), encoded by RBATCC27255_RS01695.
- CDP-1,2-dihexadecanoylglycerol + Glycerol 3-phosphate => CMP + H+ + Phosphatidylglycerophosphate (dihexadecanoyl, n-C16:0) in the cytosol. Phosphatidylglycerol synthase (n-C16:0) (EC 2.7.8.5), encoded by RBATCC27255_RS08060 or RBATCC27255_RS04975.
- H2O + Phosphatidylglycerophosphate (dihexadecanoyl, n-C16:0) => Phosphatidylglycerol (dihexadecanoyl, n-C16:0) + phosphate in the cytosol. phosphatidylglycerol phosphate phosphatase (n-C16:0) (EC 3.1.3.27), encoded by RBATCC27255_RS05850.
- 1-isotetradecanoyl-sn-glycerol 3-phosphate (12-methyl-tridecanoyl, iso-C14) + fa1coa,Iso-C14:0 CoA Isotetradecanoyl-CoA => CoA + H+ + 1,2-diisotetradecanoyl-sn-glycerol 3-phosphate (12-methyl-tridecanoyl, iso-C14) in the cytosol. isotetradecanoyl-1-acylglycerol-3-phosphate O-acyltransferase (EC 2.3.1.51), encoded by RBATCC27255_RS07400 or RBATCC27255_RS06570.
- CTP + H+ + 1,2-diisotetradecanoyl-sn-glycerol 3-phosphate (12-methyl-tridecanoyl, iso-C14) => CDP-1,2-diisotetradecanoylglycerol (12-methyl-tridecanoyl, iso-C14) + Diphosphate in the cytosol. isotetradecanoyl-phosphatidate cytidylyltransferase (EC 2.7.7.41), encoded by RBATCC27255_RS01695.
- CDP-1,2-diisotetradecanoylglycerol (12-methyl-tridecanoyl, iso-C14) + Glycerol 3-phosphate => CMP + H+ + Phosphatidylglycerophosphate (12-methyltridecanoyl, iso-C14) in the cytosol. isotetradecanoyl-CDPdiacylglycerolsn-glycerol-3-phosphate 3-phosphatidyltransferase (EC 2.7.8.5), encoded by RBATCC27255_RS08060 or RBATCC27255_RS04975.
- H2O + Phosphatidylglycerophosphate (12-methyltridecanoyl, iso-C14) => Phosphatidylglycerol (12-methyltridecanoyl, iso-C14) + phosphate in the cytosol. isotetradecanoyl-Phosphatidylglycerophosphate phosphohydrolase (EC 3.1.3.27), encoded by RBATCC27255_RS05850.
- Glycerol 3-phosphate + H+ + fa1coa,Iso-C14:0 CoA Isotetradecanoyl-CoA => 1-isotetradecanoyl-sn-glycerol 3-phosphate (12-methyl-tridecanoyl, iso-C14) + CoA in the cytosol. isotetradecanoyl-glycerol-3-phosphate O-acyltransferase (EC 2.3.1.15), encoded by RBATCC27255_RS05930 and RBATCC27255_RS08500.
- 1-isopentadecanoyl-sn-glycerol 3-phosphate (13-methyl-tetradecanoyl, iso-C15) + fa3coa,Iso-C15:0 CoA Isopentadecanoyl-CoA => CoA + H+ + 1,2-diisopentadecanoyl-sn-glycerol 3-phosphate (13-methyl-tetradecanoyl, iso-C15) in the cytosol. isopentadecanoyl-1-acylglycerol-3-phosphate O-acyltransferase (EC 2.3.1.51), encoded by RBATCC27255_RS06570 or RBATCC27255_RS07400.
- CTP + H+ + 1,2-diisopentadecanoyl-sn-glycerol 3-phosphate (13-methyl-tetradecanoyl, iso-C15) => CDP-1,2-diisopentadecanoylglycerol (13-methyl-tetradecanoyl, iso-C15) + Diphosphate in the cytosol. isopentadecanoyl-phosphatidate cytidylyltransferase (EC 2.7.7.41), encoded by RBATCC27255_RS01695.
- CDP-1,2-diisopentadecanoylglycerol (13-methyl-tetradecanoyl, iso-C15) + Glycerol 3-phosphate => CMP + H+ + Phosphatidylglycerophosphate (13-methyltetradecanoyl, iso-C15) in the cytosol. isopentadecanoyl-CDPdiacylglycerolsn-glycerol-3-phosphate 3-phosphatidyltransferase (EC 2.7.8.5), encoded by RBATCC27255_RS04975 or RBATCC27255_RS08060.
- H2O + Phosphatidylglycerophosphate (13-methyltetradecanoyl, iso-C15) => Phosphatidylglycerol (13-methyltetradecanoyl, iso-C15) + phosphate in the cytosol. isopentadecanoyl-Phosphatidylglycerophosphate phosphohydrolase (EC 3.1.3.27), encoded by RBATCC27255_RS05850.
- Glycerol 3-phosphate + H+ + fa3coa,Iso-C15:0 CoA Isopentadecanoyl-CoA => 1-isopentadecanoyl-sn-glycerol 3-phosphate (13-methyl-tetradecanoyl, iso-C15) + CoA in the cytosol. isopentadecanoyl-glycerol-3-phosphate O-acyltransferase (EC 2.3.1.15), encoded by RBATCC27255_RS08500 and RBATCC27255_RS05930.
- 1-isoheptadecanoyl-sn-glycerol 3-phosphate (15-methyl-hexadecanoyl, iso-C17) + fa11coa, Iso-C17:0 CoA Isoheptadecanoyl-CoA => CoA + 1,2-diisoheptadecanoyl-sn-glycerol 3-phosphate (15-methyl-hexadecanoyl, iso-C17) in the cytosol. isoheptadecanoyl-1-acylglycerol-3-phosphate O-acyltransferase (EC 2.3.1.51), encoded by RBATCC27255_RS07400 or RBATCC27255_RS06570.
- CTP + H+ + 1,2-diisoheptadecanoyl-sn-glycerol 3-phosphate (15-methyl-hexadecanoyl, iso-C17) => CDP-1,2-diisoheptadecanoylglycerol (15-methyl-hexadecanoyl, iso-C17) + Diphosphate in the cytosol. isoheptadecanoyl-phosphatidate cytidylyltransferase (EC 2.7.7.41), encoded by RBATCC27255_RS01695.
- CDP-1,2-diisoheptadecanoylglycerol (15-methyl-hexadecanoyl, iso-C17) + Glycerol 3-phosphate => CMP + H+ + Phosphatidylglycerophosphate (15-methyl-hexadecanoyl, iso-C17) in the cytosol. isoheptadecanoyl-CDPdiacylglycerolsn-glycerol-3-phosphate 3-phosphatidyltransferase (EC 2.7.8.5), encoded by RBATCC27255_RS04975 or RBATCC27255_RS08060.
- H2O + Phosphatidylglycerophosphate (15-methyl-hexadecanoyl, iso-C17) => Phosphatidylglycerol (15-methyl-hexadecanoyl, iso-C17) + phosphate in the cytosol. isoheptadecanoyl-Phosphatidylglycerophosphate phosphohydrolase (EC 3.1.3.27), encoded by RBATCC27255_RS05850.
- CDP-1,2-diisoheptadecanoylglycerol (15-methyl-hexadecanoyl, iso-C17) + L-serine => CMP + H+ + Phosphatidylserine (15-methyl-hexadecanoyl, iso-C17) in the cytosol. isoheptadecanoyl-CDPdiacylglycerol-serine O-phosphatidyltransferase (EC 2.7.8.8), no gene assigned.
- H+ + Phosphatidylserine (15-methyl-hexadecanoyl, iso-C17) => CO2 + Phosphatidylethanolamine (15-methyl-hexadecanoyl, iso-C17) in the cytosol. isoheptadecanoyl-phosphatidylserine decarboxylase (EC 4.1.1.65), no gene assigned.
- Glycerol 3-phosphate + fa11coa, Iso-C17:0 CoA Isoheptadecanoyl-CoA => 1-isoheptadecanoyl-sn-glycerol 3-phosphate (15-methyl-hexadecanoyl, iso-C17) + CoA in the cytosol. isoheptadecanoyl-glycerol-3-phosphate O-acyltransferase (EC 2.3.1.15), encoded by RBATCC27255_RS08500 and RBATCC27255_RS05930.
- 1-isohexadecanoyl-sn-glycerol 3-phosphate (14-methyl-pentadecanoyl, iso-C16) + fa6coa,Iso-C16:0 CoA Isohexadecanoyl-CoA => CoA + H+ + 1,2-diisohexadecanoyl-sn-glycerol 3-phosphate (14-methyl-pentadecanoyl, iso-C16) in the cytosol. isohexadecanoyl-1-acylglycerol-3-phosphate O-acyltransferase (EC 2.3.1.51), encoded by RBATCC27255_RS07400 or RBATCC27255_RS06570.
- CTP + H+ + 1,2-diisohexadecanoyl-sn-glycerol 3-phosphate (14-methyl-pentadecanoyl, iso-C16) => CDP-1,2-diisohexadecanoylglycerol (14-methyl-pentadecanoyl, iso-C16) + Diphosphate in the cytosol. isohexadecanoyl-phosphatidate cytidylyltransferase (EC 2.7.7.41), encoded by RBATCC27255_RS01695.
- CDP-1,2-diisohexadecanoylglycerol (14-methyl-pentadecanoyl, iso-C16) + Glycerol 3-phosphate => CMP + H+ + Phosphatidylglycerophosphate (14-methylpentadecanoyl, iso-C16) in the cytosol. isohexadecanoyl-CDPdiacylglycerolsn-glycerol-3-phosphate 3-phosphatidyltransferase (EC 2.7.8.5), encoded by RBATCC27255_RS08060 or RBATCC27255_RS04975.
- H2O + Phosphatidylglycerophosphate (14-methylpentadecanoyl, iso-C16) => Phosphatidylglycerol (14-methylpentadecanoyl, iso-C16) + phosphate in the cytosol. isohexadecanoyl-Phosphatidylglycerophosphate phosphohydrolase (EC 3.1.3.27), encoded by RBATCC27255_RS05850.
- Glycerol 3-phosphate + H+ + fa6coa,Iso-C16:0 CoA Isohexadecanoyl-CoA => 1-isohexadecanoyl-sn-glycerol 3-phosphate (14-methyl-pentadecanoyl, iso-C16) + CoA in the cytosol. isohexadecanoyl-glycerol-3-phosphate O-acyltransferase (EC 2.3.1.15), encoded by RBATCC27255_RS08500 and RBATCC27255_RS05930.
- 1-anteisopentadecanoyl-sn-glycerol 3-phosphate (12-methyl-tetradecanoyl, anteiso-C15) + fa4coa,Anteiso-C15:0 CoA Anteisopentadecanoyl-CoA => CoA + H+ + 1,2-dianteisopentadecanoyl-sn-glycerol 3-phosphate (12-methyl-tetradecanoyl, anteiso-C15) in the cytosol. anteisopentadecanoyl-1-acylglycerol-3-phosphate O-acyltransferase (EC 2.3.1.51), encoded by RBATCC27255_RS07400 or RBATCC27255_RS06570.
- CTP + H+ + 1,2-dianteisopentadecanoyl-sn-glycerol 3-phosphate (12-methyl-tetradecanoyl, anteiso-C15) => CDP-1,2-dianteisopentadecanoylglycerol (12-methyl-tetradecanoyl, anteiso-C15) + Diphosphate in the cytosol. anteisopentadecanoyl-phosphatidate cytidylyltransferase (EC 2.7.7.41), encoded by RBATCC27255_RS01695.
- CDP-1,2-dianteisopentadecanoylglycerol (12-methyl-tetradecanoyl, anteiso-C15) + Glycerol 3-phosphate => CMP + H+ + Phosphatidylglycerophosphate (12-methyl-tetradecanoyl, anteiso-C15) in the cytosol. anteisopentadecanoyl-CDPdiacylglycerolsn-glycerol-3-phosphate 3-phosphatidyltransferase (EC 2.7.8.5), encoded by RBATCC27255_RS04975 or RBATCC27255_RS08060.
- H2O + Phosphatidylglycerophosphate (12-methyl-tetradecanoyl, anteiso-C15) => Phosphatidylglycerol (12-methyl-tetradecanoyl, anteiso-C15) + phosphate in the cytosol. anteisopentadecanoyl-Phosphatidylglycerophosphate phosphohydrolase (EC 3.1.3.27), encoded by RBATCC27255_RS05850.
- fa4coa,Anteiso-C15:0 CoA Anteisopentadecanoyl-CoA + Glycerol 3-phosphate + H+ => 1-anteisopentadecanoyl-sn-glycerol 3-phosphate (12-methyl-tetradecanoyl, anteiso-C15) + CoA in the cytosol. anteisopentadecanoyl-glycerol-3-phosphate O-acyltransferase (EC 2.3.1.15), encoded by RBATCC27255_RS08500 and RBATCC27255_RS05930.
- 1-anteisoheptadecanoyl-sn-glycerol 3-phosphate (14-methyl-hexadecanoyl, anteiso-C17) + fa12coa,Anteiso-C17:0 CoA Anteisoheptadecanoyl-CoA => CoA + 1,2-dianteisoheptadecanoyl-sn-glycerol 3-phosphate (14-methyl-hexadecanoyl, anteiso-C17) in the cytosol. anteisoheptadecanoyl-1-acylglycerol-3-phosphate O-acyltransferase (EC 2.3.1.51), encoded by RBATCC27255_RS07400 or RBATCC27255_RS06570.
- CTP + H+ + 1,2-dianteisoheptadecanoyl-sn-glycerol 3-phosphate (14-methyl-hexadecanoyl, anteiso-C17) => CDP-1,2-dianteisoheptadecanoylglycerol (14-methyl-hexadecanoyl, anteiso-C17) + Diphosphate in the cytosol. anteisoheptadecanoyl-phosphatidate cytidylyltransferase (EC 2.7.7.41), encoded by RBATCC27255_RS01695.
- CDP-1,2-dianteisoheptadecanoylglycerol (14-methyl-hexadecanoyl, anteiso-C17) + Glycerol 3-phosphate => CMP + H+ + Phosphatidylglycerophosphate (14-methyl-hexadecanoyl, anteiso-C17) in the cytosol. anteisoheptadecanoyl-CDPdiacylglycerolsn-glycerol-3-phosphate 3-phosphatidyltransferase (EC 2.7.8.5), encoded by RBATCC27255_RS08060 or RBATCC27255_RS04975.
- H2O + Phosphatidylglycerophosphate (14-methyl-hexadecanoyl, anteiso-C17) => Phosphatidylglycerol (14-methyl-hexadecanoyl, anteiso-C17) + phosphate in the cytosol. anteisoheptadecanoyl-Phosphatidylglycerophosphate phosphohydrolase (EC 3.1.3.27), encoded by RBATCC27255_RS05850.
- CDP-1,2-dianteisoheptadecanoylglycerol (14-methyl-hexadecanoyl, anteiso-C17) + L-serine => CMP + H+ + Phosphatidylserine (14-methyl-hexadecanoyl, anteiso-C17) in the cytosol. anteisoheptadecanoyl-CDPdiacylglycerol-serine O-phosphatidyltransferase (EC 2.7.8.8), no gene assigned.
- H+ + Phosphatidylserine (14-methyl-hexadecanoyl, anteiso-C17) => CO2 + Phosphatidylethanolamine (14-methyl-hexadecanoyl, anteiso-C17) in the cytosol. anteisoheptadecanoyl-phosphatidylserine decarboxylase (EC 4.1.1.65), no gene assigned.
- fa12coa,Anteiso-C17:0 CoA Anteisoheptadecanoyl-CoA + Glycerol 3-phosphate => 1-anteisoheptadecanoyl-sn-glycerol 3-phosphate (14-methyl-hexadecanoyl, anteiso-C17) + CoA in the cytosol. anteisoheptadecanoyl-glycerol-3-phosphate O-acyltransferase (EC 2.3.1.15), encoded by RBATCC27255_RS08500 and RBATCC27255_RS05930.
- 1,2-Diacyl-sn-glycerol (didodecanoyl, n-C12:0) + ATP => ADP + H+ + 1,2-didodecanoyl-sn-glycerol 3-phosphate in the cytosol. diacylglycerol kinase (n-C12:0) (EC 2.7.1.107), encoded by RBATCC27255_RS04400.
- CTP + H+ + 1,2-didodecanoyl-sn-glycerol 3-phosphate => CDP-1,2-didodecanoylglycerol + Diphosphate in the cytosol. CDP-diacylglycerol synthetase (n-C12:0) (EC 2.7.7.41), encoded by RBATCC27255_RS01695.
- CDP-1,2-didodecanoylglycerol + Glycerol 3-phosphate => CMP + H+ + Phosphatidylglycerophosphate (didodecanoyl, n-C12:0) in the cytosol. Phosphatidylglycerol synthase (n-C12:0) (EC 2.7.8.5), encoded by RBATCC27255_RS08060 or RBATCC27255_RS04975.
- H2O + Phosphatidylglycerophosphate (didodecanoyl, n-C12:0) => Phosphatidylglycerol (didodecanoyl, n-C12:0) + phosphate in the cytosol. phosphatidylglycerol phosphate phosphatase (n-C14:0) (EC 3.1.3.27), encoded by RBATCC27255_RS05850.
- 1,2-Diacyl-sn-glycerol (ditetradecanoyl, n-C14:0) + ATP => ADP + H+ + 1,2-ditetradecanoyl-sn-glycerol 3-phosphate in the cytosol. diacylglycerol kinase (n-C14:0) (EC 2.7.1.107), encoded by RBATCC27255_RS04400.
- 1,2-Diacyl-sn-glycerol (ditetradec-7-enoyl, n-C14:1) + ATP => ADP + H+ + 1,2-ditetradec-7-enoyl-sn-glycerol 3-phosphate in the cytosol. diacylglycerol kinase (n-C14:1) (EC 2.7.1.107), encoded by RBATCC27255_RS04400.
- CTP + H+ + 1,2-ditetradec-7-enoyl-sn-glycerol 3-phosphate => CDP-1,2-ditetradec-7-enoylglycerol + Diphosphate in the cytosol. CDP-diacylglycerol synthetase (n-C14:1) (EC 2.7.7.41), encoded by RBATCC27255_RS01695.
- CDP-1,2-ditetradec-7-enoylglycerol + Glycerol 3-phosphate => CMP + H+ + Phosphatidylglycerophosphate (ditetradec-7-enoyl, n-C14:1) in the cytosol. Phosphatidylglycerol synthase (n-C14:1) (EC 2.7.8.5), encoded by RBATCC27255_RS08060 or RBATCC27255_RS04975.
- H2O + Phosphatidylglycerophosphate (ditetradec-7-enoyl, n-C14:1) => Phosphatidylglycerol (ditetradec-7-enoyl, n-C14:1) + phosphate in the cytosol. phosphatidylglycerol phosphate phosphatase (n-C14:1) (EC 3.1.3.27), encoded by RBATCC27255_RS05850.
- 1,2-Diacyl-sn-glycerol (dihexadecanoyl, n-C16:0) + ATP => ADP + H+ + 1,2-dihexadecanoyl-sn-glycerol 3-phosphate in the cytosol. diacylglycerol kinase (n-C16:0) (EC 2.7.1.107), encoded by RBATCC27255_RS04400.
- 1,2-Diacyl-sn-glycerol (dihexadec-9-enoyl, n-C16:1) + ATP => ADP + H+ + 1,2-dihexadec-9-enoyl-sn-glycerol 3-phosphate in the cytosol. diacylglycerol kinase (n-C16:1) (EC 2.7.1.107), encoded by RBATCC27255_RS04400.
- CTP + H+ + 1,2-dihexadec-9-enoyl-sn-glycerol 3-phosphate => CDP-1,2-dihexadec-9-enoylglycerol + Diphosphate in the cytosol. CDP-diacylglycerol synthetase (n-C16:1) (EC 2.7.7.41), encoded by RBATCC27255_RS01695.
- CDP-1,2-dihexadec-9-enoylglycerol + Glycerol 3-phosphate => CMP + H+ + Phosphatidylglycerophosphate (dihexadec-9-enoyl, n-C16:1) in the cytosol. Phosphatidylglycerol synthase (n-C16:1) (EC 2.7.8.5), encoded by RBATCC27255_RS08060 or RBATCC27255_RS04975.
- H2O + Phosphatidylglycerophosphate (dihexadec-9-enoyl, n-C16:1) => Phosphatidylglycerol (dihexadec-9-enoyl, n-C16:1) + phosphate in the cytosol. phosphatidylglycerol phosphate phosphatase (n-C16:1) (EC 3.1.3.27), encoded by RBATCC27255_RS05850.
- 1,2-Diacyl-sn-glycerol (dioctadecanoyl, n-C18:0) + ATP => ADP + H+ + 1,2-dioctadecanoyl-sn-glycerol 3-phosphate in the cytosol. diacylglycerol kinase (n-C18:0) (EC 2.7.1.107), encoded by RBATCC27255_RS04400.
- 1,2-Diacyl-sn-glycerol (dioctadec-11-enoyl, n-C18:1) + ATP => ADP + H+ + 1,2-dioctadec-11-enoyl-sn-glycerol 3-phosphate in the cytosol. diacylglycerol kinase (n-C18:1) (EC 2.7.1.107), encoded by RBATCC27255_RS04400.
- CTP + H+ + 1,2-dioctadec-11-enoyl-sn-glycerol 3-phosphate => CDP-1,2-dioctadec-11-enoylglycerol + Diphosphate in the cytosol. CDP-diacylglycerol synthetase (n-C18:1) (EC 2.7.7.41), encoded by RBATCC27255_RS01695.
- CDP-1,2-dioctadec-11-enoylglycerol + Glycerol 3-phosphate => CMP + H+ + Phosphatidylglycerophosphate (dioctadec-11-enoyl, n-C18:1) in the cytosol. Phosphatidylglycerol synthase (n-C18:1) (EC 2.7.8.5), encoded by RBATCC27255_RS04975 or RBATCC27255_RS08060.
- H2O + Phosphatidylglycerophosphate (dioctadec-11-enoyl, n-C18:1) => Phosphatidylglycerol (dioctadec-11-enoyl, n-C18:1) + phosphate in the cytosol. phosphatidylglycerol phosphate phosphatase (n-C18:1) (EC 3.1.3.27), encoded by RBATCC27255_RS05850.
- Dodecanoyl-ACP (n-C12:0ACP) + Glycerol 3-phosphate => 1-acyl-sn-glycerol 3-phosphate(2-) + acyl carrier protein in the cytosol. glycerol-3-phosphate acyltransferase (C12:0) (EC 2.3.1.15), encoded by RBATCC27255_RS05930 and RBATCC27255_RS08500.
- 1-acyl-sn-glycerol 3-phosphate(2-) + Dodecanoyl-ACP (n-C12:0ACP) => acyl carrier protein + 1,2-didodecanoyl-sn-glycerol 3-phosphate in the cytosol. 1-tetradecanoyl-sn-glycerol 3-phosphate O-acyltransferase (n-C12:0) (EC 2.3.1.51), encoded by RBATCC27255_RS06570 or RBATCC27255_RS07400.
- Glycerol 3-phosphate + Myristoyl-ACP (n-C14:0ACP) => 1-tetradecanoyl-sn-glycerol 3-phosphate + acyl carrier protein in the cytosol. glycerol-3-phosphate acyltransferase (C14:0) (EC 2.3.1.15), encoded by RBATCC27255_RS05930 and RBATCC27255_RS08500.
- 1-tetradecanoyl-sn-glycerol 3-phosphate + Myristoyl-ACP (n-C14:0ACP) => acyl carrier protein + 1,2-ditetradecanoyl-sn-glycerol 3-phosphate in the cytosol. 1-tetradecanoyl-sn-glycerol 3-phosphate O-acyltransferase (n-C14:0) (EC 2.3.1.51), encoded by RBATCC27255_RS06570 or RBATCC27255_RS07400.
- Glycerol 3-phosphate + cis-tetradec-7-enoyl-[acyl-carrier protein] (n-C14:1) => 1-tetradec-7-enoyl-sn-glycerol 3-phosphate + acyl carrier protein in the cytosol. glycerol-3-phosphate acyltransferase (C14:1) (EC 2.3.1.15), encoded by RBATCC27255_RS08500 and RBATCC27255_RS05930.
- 1-tetradec-7-enoyl-sn-glycerol 3-phosphate + cis-tetradec-7-enoyl-[acyl-carrier protein] (n-C14:1) => acyl carrier protein + 1,2-ditetradec-7-enoyl-sn-glycerol 3-phosphate in the cytosol. 1-tetradec-7-enoyl-sn-glycerol 3-phosphate O-acyltransferase (n-C14:1) (EC 2.3.1.51), encoded by RBATCC27255_RS07400 or RBATCC27255_RS06570.
- Glycerol 3-phosphate + Palmitoyl-ACP (n-C16:0ACP) => 1-hexadecanoyl-sn-glycerol 3-phosphate + acyl carrier protein in the cytosol. glycerol-3-phosphate acyltransferase (C16:0) (EC 2.3.1.15), encoded by RBATCC27255_RS08500 and RBATCC27255_RS05930.
- 1-hexadecanoyl-sn-glycerol 3-phosphate + Palmitoyl-ACP (n-C16:0ACP) => acyl carrier protein + 1,2-dihexadecanoyl-sn-glycerol 3-phosphate in the cytosol. 1-hexadecanoyl-sn-glycerol 3-phosphate O-acyltransferase (n-C16:0) (EC 2.3.1.51), encoded by RBATCC27255_RS06570 or RBATCC27255_RS07400.
- Glycerol 3-phosphate + cis-hexadec-9-enoyl-[acyl-carrier protein] (n-C16:1) => 1-hexadec-9-enoyl-sn-glycerol 3-phosphate + acyl carrier protein in the cytosol. glycerol-3-phosphate acyltransferase (C16:1) (EC 2.3.1.15), encoded by RBATCC27255_RS08500 and RBATCC27255_RS05930.
- 1-hexadec-9-enoyl-sn-glycerol 3-phosphate + cis-hexadec-9-enoyl-[acyl-carrier protein] (n-C16:1) => acyl carrier protein + 1,2-dihexadec-9-enoyl-sn-glycerol 3-phosphate in the cytosol. 1-hexadec-7-enoyl-sn-glycerol 3-phosphate O-acyltransferase (n-C16:1) (EC 2.3.1.51), encoded by RBATCC27255_RS07400 or RBATCC27255_RS06570.
- Glycerol 3-phosphate + Octadecanoyl-ACP (n-C18:0ACP) => 1-octadecanoyl-sn-glycerol 3-phosphate + acyl carrier protein in the cytosol. glycerol-3-phosphate acyltransferase (C18:0) (EC 2.3.1.15), encoded by RBATCC27255_RS08500 and RBATCC27255_RS05930.
- 1-octadecanoyl-sn-glycerol 3-phosphate + Octadecanoyl-ACP (n-C18:0ACP) => acyl carrier protein + 1,2-dioctadecanoyl-sn-glycerol 3-phosphate in the cytosol. 1-octadecanoyl-sn-glycerol 3-phosphate O-acyltransferase (n-C18:0) (EC 2.3.1.51), encoded by RBATCC27255_RS06570 or RBATCC27255_RS07400.
- Glycerol 3-phosphate + cis-octadec-11-enoyl-[acyl-carrier protein] (n-C18:1) => 1-octadec-11-enoyl-sn-glycerol 3-phosphate + acyl carrier protein in the cytosol. glycerol-3-phosphate acyltransferase (C18:1) (EC 2.3.1.15), encoded by RBATCC27255_RS05930 and RBATCC27255_RS08500.
- 1-octadec-11-enoyl-sn-glycerol 3-phosphate + cis-octadec-11-enoyl-[acyl-carrier protein] (n-C18:1) => acyl carrier protein + 1,2-dioctadec-11-enoyl-sn-glycerol 3-phosphate in the cytosol. 1-octadec-7-enoyl-sn-glycerol 3-phosphate O-acyltransferase (n-C18:1) (EC 2.3.1.51), encoded by RBATCC27255_RS06570 or RBATCC27255_RS07400.
- CTP + Glycerol 3-phosphate + H+ => CDPglycerol + Diphosphate in the cytosol. glycerol-3-phosphate cytidylyltransferase (EC 2.7.7.39), no gene assigned.
- Glycerol 3-phosphate + NAD+ <=> Dihydroxyacetone phosphate + H+ + NADH in the cytosol. Glycerol-3-Phosphate Dehydrogenase (NAD) (EC 1.1.1.94), encoded by RBATCC27255_RS06435.
- Glycerol 3-phosphate + NADP+ => Dihydroxyacetone phosphate + H+ + NADPH in the cytosol. glycerol-3-phosphate dehydrogenase (NADP) (EC 1.1.1.94), encoded by RBATCC27255_RS06435.
- 1,2-Dianteisoheptadecanoyl-sn-glycerol + ATP => ADP + H+ + 1,2-dianteisoheptadecanoyl-sn-glycerol 3-phosphate (14-methyl-hexadecanoyl, anteiso-C17) in the cytosol. anteisoheptadecanoyl-Diacylglycerol kinase (EC 2.7.1.107), encoded by RBATCC27255_RS04400.
- 1,2-Dianteisopentadecanoyl-sn-glycerol + ATP => ADP + H+ + 1,2-dianteisopentadecanoyl-sn-glycerol 3-phosphate (12-methyl-tetradecanoyl, anteiso-C15) in the cytosol. anteisopentadecanoyl-Diacylglycerol kinase (EC 2.7.1.107), encoded by RBATCC27255_RS04400.
- 1,2-Diisoheptadecanoyl-sn-glycerol + ATP => ADP + H+ + 1,2-diisoheptadecanoyl-sn-glycerol 3-phosphate (15-methyl-hexadecanoyl, iso-C17) in the cytosol. isoheptadecanoyl-Diacylglycerol kinase (EC 2.7.1.107), encoded by RBATCC27255_RS04400.
- 1,2-Diisohexadecanoyl-sn-glycerol + ATP => ADP + H+ + 1,2-diisohexadecanoyl-sn-glycerol 3-phosphate (14-methyl-pentadecanoyl, iso-C16) in the cytosol. isohexadecanoyl-Diacylglycerol kinase (EC 2.7.1.107), encoded by RBATCC27255_RS04400.
- 1,2-Diisopentadecanoyl-sn-glycerol + ATP => ADP + H+ + 1,2-diisopentadecanoyl-sn-glycerol 3-phosphate (13-methyl-tetradecanoyl, iso-C15) in the cytosol. isopentadecanoyl-Diacylglycerol kinase (EC 2.7.1.107), encoded by RBATCC27255_RS04400.
- 1,2-Diisotetradecanoyl-sn-glycerol + ATP => ADP + H+ + 1,2-diisotetradecanoyl-sn-glycerol 3-phosphate (12-methyl-tridecanoyl, iso-C14) in the cytosol. isotetradecanoyl-Diacylglycerol kinase (EC 2.7.1.107), encoded by RBATCC27255_RS04400.